Myo-inositol biosynthesis in Heligmosomoides polygyrus

Class: Polyol metabolism. Proteins placed by automatic annotation (unreviewed entries).

Sub-pathway: myo-inositol from D-glucose 6-phosphate
Step 1 of 2: inositol-3-phosphate synthase (EC 5.5.1.4). Genes: A0A183FNS4
  D-glucose 6-phosphate = 1D-myo-inositol 3-phosphate [RHEA:10716]
